Organism: Populus trichocarpa
Source: PlantGSEA

Genes (14):
Potri.006G072900, Potri.002G047500, Potri.010G081100, Potri.005G215600, Potri.008G159100, Potri.010G250800, Potri.018G139800, Potri.007G055500, Potri.014G101900, Potri.009G025700, Potri.006G046500, Potri.001G233400, Potri.014G014700, Potri.016G043100

Gene list: KEGG_CA2+-TRANSPORTING_ATPASE
Ca2+-transporting ATPase
